CDP-diacylglycerol biosynthesis in Shinella zoogloeoides

Class: Phospholipid metabolism. Proteins placed by automatic annotation (unreviewed entries).

Sub-pathway: CDP-diacylglycerol from sn-glycerol 3-phosphate
Step 3 of 3: phosphatidate cytidylyltransferase (EC 2.7.7.41). Genes: GR156_00650 (A0A6N8T9F4)
  a 1,2-diacyl-sn-glycero-3-phosphate + CTP + H(+) = a CDP-1,2-diacyl-sn-glycerol + diphosphate [RHEA:16229]
